L-proline biosynthesis in Salmo salar

Class: Amino-acid biosynthesis. Proteins placed by automatic annotation (unreviewed entries).

Sub-pathway: L-glutamate 5-semialdehyde from L-glutamate
Step 2 of 2: glutamate-5-semialdehyde dehydrogenase (EC 1.2.1.41); glutamate 5-kinase (EC 2.7.2.11). Genes: P5CS (C0HBA2), LOC106579029 (A0A1S3NEM6), LOC106589322 (A0A1S3Q3X2)
  L-glutamate 5-semialdehyde + phosphate + NADP(+) = L-glutamyl 5-phosphate + NADPH + H(+) [RHEA:19541]
  L-glutamate + ATP = L-glutamyl 5-phosphate + ADP [RHEA:14877]

Sub-pathway: L-glutamate 5-semialdehyde from L-ornithine
Step 1 of 1: ornithine aminotransferase (EC 2.6.1.13). Genes: OAT (B5X1S8)
  a 2-oxocarboxylate + L-ornithine = L-glutamate 5-semialdehyde + an L-alpha-amino acid [RHEA:13877]
  L-ornithine + 2-oxoglutarate = L-glutamate 5-semialdehyde + L-glutamate [RHEA:25160]

Sub-pathway: L-proline from L-glutamate 5-semialdehyde
Step 1 of 1: pyrroline-5-carboxylate reductase (EC 1.5.1.2). Genes: P5CR3 (B5XC04), pycr3 (A0A1S3KJB2), LOC106606436 (A0A1S3S0Z2)
  L-proline + NAD(+) = (S)-1-pyrroline-5-carboxylate + NADH + 2 H(+) [RHEA:14105]
  L-proline + NADP(+) = (S)-1-pyrroline-5-carboxylate + NADPH + 2 H(+) [RHEA:14109]
Step 1 of 1: pyrroline-5-carboxylate reductase (EC 1.5.1.2). Genes: pycr3 (A0A1S3KIX0), LOC106564349 (A0A1S3L514)
  L-proline + NADP(+) = (S)-1-pyrroline-5-carboxylate + NADPH + 2 H(+) [RHEA:14109]
  L-proline + NAD(+) = (S)-1-pyrroline-5-carboxylate + NADH + 2 H(+) [RHEA:14105]

Not placed at a step:
Other members. Genes: pycr3 (A0A1S2X2F1), p5cs (A0A1S2X5X4), LOC106608869 (A0A1S3SDX4)
